MapMan bin: RNA biosynthesis > transcriptional regulation > transcription factor (S1Fa)
Species: Oryza sativa ssp. japonica
Database: MapMan bin assignment (PLAZA 5.0)
Identifier: 15.5.31
Parent bin: RNA biosynthesis > transcriptional regulation

Genes assigned to this bin (2):
- LOC4335761 (DNA-binding protein S1FA2-like)
- LOC4335762 (DNA-binding protein S1FA1-like)
